A KEGG organism pathway
Organism: Brevundimonas subvibrioides (Prokaryotes > Bacteria > Alphaproteobacteria > Brevundimonas)
The steps and any description are KEGG's general ones. This genome's genes are matched to them by orthology.

[Reaction sequence 1 (genes listed for only part of it)]
Step 1: Pyruvate => (R)-2-Methylmalate. Reaction R07399. No gene is listed for this step.
Step 2: (R)-2-Methylmalate <=> 2-Methylmaleate. (R)-2-Methylmalate <=> 2-Methylmaleate + H2O (R03896, EC 4.2.1.35). Catalysed by 3-isopropylmalate/(R)-2-methylmalate dehydratase large subunit: Bresu_3088; 3-isopropylmalate/(R)-2-methylmalate dehydratase small subunit: Bresu_3087.
Step 3: 2-Methylmaleate <=> D-erythro-3-Methylmalate. 2-Methylmaleate + H2O <=> D-erythro-3-Methylmalate (R03898, EC 4.2.1.35). Catalysed by 3-isopropylmalate/(R)-2-methylmalate dehydratase large subunit: Bresu_3088; 3-isopropylmalate/(R)-2-methylmalate dehydratase small subunit: Bresu_3087.
Step 4: D-erythro-3-Methylmalate <=> 2-Oxobutanoate. 2-Oxobutanoate + CO2 + NADH + H+ <=> D-erythro-3-Methylmalate + NAD+ (R00994, EC 1.1.1.85). Catalysed by 3-isopropylmalate dehydrogenase: Bresu_3086.

[Further reactions]
Pyruvate => Parapyruvate. Parapyruvate <=> 2 Pyruvate (R00008, EC 4.1.3.17). Catalysed by 4-hydroxy-4-methyl-2-oxoglutarate aldolase: Bresu_2119.
Pyruvate => (S)-2-Acetolactate. (S)-2-Acetolactate + CO2 <=> 2 Pyruvate (R00226, EC 2.2.1.6). Catalysed by acetolactate synthase I/II/III large subunit: Bresu_3091, Bresu_3217; acetolactate synthase I/III small subunit: Bresu_3090.
Itaconate <=> Itaconyl-CoA. ATP + Itaconate + CoA <=> ADP + Orthophosphate + Itaconyl-CoA (R02404, EC 6.2.1.5). Catalysed by succinyl-CoA synthetase alpha subunit: Bresu_0469; succinyl-CoA synthetase beta subunit: Bresu_0470.

Name of this pathway: C5-Branched dibasic acid metabolism - Brevundimonas subvibrioides
KEGG pathway bsb00660
Class: Metabolism > Carbohydrate metabolism
